Organism: Caenorhabditis elegans

Inferred computationally, by protein orthology, from the curated human pathway; names of forms and residue numbers follow that pathway's proteins.

Steps:

1. DKC1 binds SHQ1
dkc-1 + SHQ1 (shq-1) -> DKC1:SHQ1
Takes place in: nucleoplasm
Where:
  DKC1:SHQ1 = complex of dkc-1, SHQ1 (shq-1)
PMID: 29178645, 19383767, 19734544

Genes (2): dkc-1, shq-1

Name of the pathway: Telomere Extension By Telomerase
Reactome R-CEL-171319; GO: telomere maintenance via telomerase (GO:0007004)

Part of: Extension of Telomeres

PMID: 15189140, 14685173